Clusters of the STRING functional association network
Organism: Brenneria goodwinii

MMPL family, and RND efflux pump, membrane fusion protein: CPR14140.1, CPR14141.1, CPR14142.1, CPR14143.1, mdtC, mdtB, mdtA
Mixed, incl. Carbohydrate kinase, and Ferrous iron transport protein B: nnrD, CPR16776.1, miaA, hfq, hflX
Copper binding periplasmic protein CusF, and AcrB/AcrD/AcrF family: CPR13674.1, CPR13675.1, CPR13676.1, CPR13677.1, CPR13678.1
Mixed, incl. Drug resistance transporter EmrB-like, and Barrel-sandwich domain of CusB or HlyD membrane-fusion: CPR14101.1, CPR14104.1, CPR14310.1, CPR14311.1, CPR14312.1, CPR14313.1, CPR14550.1, CPR14551.1, EmrB, CPR15853.1, CPR15856.1, CPR15858.1, emrB, emrB-2, CPR17500.1, CPR17965.1, CPR18016.1, CPR18018.1, CPR18020.1, CPR18035.1, CPR20154.1, CPR20344.1, CPR21533.1
Drug resistance transporter EmrB-like, and Barrel-sandwich domain of CusB or HlyD membrane-fusion: CPR14101.1, CPR14104.1, CPR14550.1, CPR14551.1, EmrB, CPR15856.1, CPR15858.1, emrB, emrB-2, CPR17500.1, CPR18016.1, CPR18018.1, CPR18020.1
Drug resistance transporter EmrB-like, and Barrel-sandwich domain of CusB or HlyD membrane-fusion: CPR14101.1, CPR14104.1, CPR15856.1, CPR15858.1, emrB, emrB-2, CPR17500.1
Mixed, incl. Drug resistance transporter Bcr/CmlA subfamily, and Drug resistance transporter EmrB-like: CPR15853.1, CPR17965.1, CPR18035.1, CPR20344.1, CPR21533.1
Mixed, incl. Type 1 protein exporter, and Type I secretion membrane fusion protein, HlyD family: CPR15523.1, CPR15525.1, CPR15527.1, CPR15528.1, CPR15531.1, CPR15553.1, CPR15555.1, CPR15861.1, CPR15863.1, CPR16652.1, CPR16654.1, CPR16656.1, CPR16658.1, CPR16679.1, CPR17827.1, CPR17828.1, CPR17830.1, CPR17833.1, CPR17835.1, CPR17836.1, CPR18832.1, CPR18889.1, CPR18905.1, CPR18907.1, CPR18910.1
Mixed, incl. Type I secretion membrane fusion protein, HlyD family, and ATPase, type I secretion system: CPR15523.1, CPR15525.1, CPR15527.1, CPR15528.1, CPR15531.1, CPR16652.1, CPR16654.1, CPR16656.1, CPR16658.1, CPR17827.1, CPR17828.1, CPR17830.1, CPR17833.1, CPR17835.1, CPR17836.1
Mixed, incl. ATPase, type I secretion system, and Type I secretion outer membrane protein, TolC: CPR17827.1, CPR17828.1, CPR17830.1, CPR17833.1, CPR17835.1, CPR17836.1
Mixed, incl. Toxin activity, and Skp domain superfamily: CPR15523.1, CPR15525.1, CPR15527.1, CPR15528.1, CPR15531.1
Mixed, incl. Type 1 protein exporter, and Chloride transport: CPR15553.1, CPR15555.1, CPR15861.1, CPR15863.1, CPR16679.1, CPR18832.1, CPR18889.1, CPR18905.1, CPR18907.1, CPR18910.1
AmpG-like permease/Acetyl-coenzyme A transporter 1, and Mtb iron assimilation by chelation: CPR16679.1, CPR18889.1, CPR18905.1, CPR18907.1, CPR18910.1
Mixed, incl. ABC-2 transporter, and Nitroreductase: CPR13966.1, CPR14433.1, CPR14434.1, CPR14435.1, CPR17704.1, CPR17706.1, CPR19108.1, CPR19110.1, CPR19112.1, CPR19115.1, CPR19117.1, CPR19120.1, CPR20320.1, CPR20854.1, CPR20915.1, rimK, CPR20918.1
Mixed, incl. ABC-2 transporter, and Xenobiotic transmembrane transport: CPR17704.1, CPR17706.1, CPR19108.1, CPR19110.1, CPR19112.1, CPR19115.1, CPR19117.1, CPR19120.1, CPR20320.1, CPR20854.1
ABC-2 family transporter protein, and Xenobiotic transmembrane transport: CPR19108.1, CPR19110.1, CPR19112.1, CPR19115.1, CPR19117.1
Redox-active center, and Reactive oxygen species metabolic process: CPR13726.1, fur, CPR13808.1, CPR13937.1, dipZ, katG, CPR15810.1, trxA, CPR16768.1, CPR16770.1, msrA, CPR17493.1, dps, tpx, CPR20329.1, CPR20876.1, CPR21371.1
Mixed, incl. SbmA/BacA-like family, and PmbA/TldA metallopeptidase domain 1: CPR13880.1, CPR14223.1, CPR14421.1, rlmJ, CPR15313.1, CPR15315.1, rsmJ, CPR16878.1, TldD, CPR21455.1, CPR21456.1, CPR21458.1, CPR21460.1
SbmA/BacA-like family, and PmbA/TldA metallopeptidase domain 1: CPR14223.1, CPR14421.1, TldD, CPR21455.1, CPR21456.1, CPR21458.1, CPR21460.1
Reactive oxygen species metabolic process, and Thioredoxin domain: CPR13808.1, CPR13937.1, katG, CPR15810.1, trxA, CPR16768.1, CPR16770.1, CPR17493.1, dps, tpx, CPR20876.1
Peroxiredoxin, AhpC-type, and Pyridine nucleotide-disulphide oxidoreductase, class-II, active site: CPR13937.1, trxA, CPR16768.1, CPR16770.1, dps, CPR20876.1
Mixed, incl. Protein transmembrane transport, and Response to bacterium: CPR14676.1, CPR15103.1, CPR15175.1, CPR15176.1, CPR15759.1, CPR15776.1, CPR15778.1, CPR15779.1, CPR15781.1, CPR15783.1, CPR15785.1, CPR15787.1, CPR15789.1, CPR15790.1, CPR17564.1, CPR18121.1, CPR18478.1, CPR18505.1, CPR18692.1, CPR18694.1, CPR18696.1, CPR18698.1, CPR18700.1, CPR18702.1, CPR18704.1, CPR18705.1, CPR18707.1, CPR18709.1, CPR18732.1, CPR18736.1, CPR18739.1, CPR18741.1, CPR18743.1, CPR18745.1, CPR18747.1, CPR19572.1, CPR19788.1, CPR19790.1, CPR19954.1, CPR20525.1, CPR20637.1, CPR20639.1, CPR20640.1, CPR20642.1, CPR20650.1, CPR21185.1, CPR21187.1, CPR21188.1, CPR21336.1
Mixed, incl. Protein transmembrane transport, and PAAR motif: CPR14676.1, CPR15103.1, CPR15175.1, CPR15176.1, CPR15759.1, CPR17564.1, CPR18121.1, CPR18478.1, CPR18505.1, CPR18692.1, CPR18694.1, CPR18696.1, CPR18698.1, CPR18700.1, CPR18702.1, CPR18704.1, CPR18705.1, CPR18707.1, CPR18709.1, CPR18732.1, CPR18736.1, CPR18739.1, CPR18741.1, CPR18743.1, CPR18745.1, CPR18747.1, CPR19572.1, CPR19788.1, CPR19790.1, CPR19954.1, CPR20525.1, CPR20637.1, CPR20639.1, CPR20640.1, CPR20642.1, CPR20650.1, CPR21185.1, CPR21187.1, CPR21188.1, CPR21336.1
Protein transmembrane transport, and PAAR motif: CPR15103.1, CPR18121.1, CPR18478.1, CPR18692.1, CPR18694.1, CPR18696.1, CPR18698.1, CPR18700.1, CPR18702.1, CPR18704.1, CPR18705.1, CPR18707.1, CPR18709.1, CPR18732.1, CPR18736.1, CPR18739.1, CPR18741.1, CPR18743.1, CPR18745.1, CPR18747.1, CPR19788.1, CPR19790.1, CPR21185.1, CPR21187.1, CPR21188.1, CPR21336.1
Protein transmembrane transport, and PAAR motif: CPR18121.1, CPR18478.1, CPR18692.1, CPR18694.1, CPR18696.1, CPR18698.1, CPR18700.1, CPR18702.1, CPR18705.1, CPR18707.1, CPR18709.1, CPR18732.1, CPR18736.1, CPR18739.1, CPR18741.1, CPR18743.1, CPR18745.1, CPR18747.1, CPR21185.1, CPR21187.1, CPR21188.1
Protein transmembrane transport: CPR18121.1, CPR18478.1, CPR18692.1, CPR18694.1, CPR18696.1, CPR18698.1, CPR18702.1, CPR18732.1, CPR18736.1, CPR18739.1, CPR18741.1, CPR18743.1, CPR18745.1, CPR18747.1, CPR21185.1
Protein transmembrane transport: CPR18692.1, CPR18694.1, CPR18696.1, CPR18698.1, CPR18702.1, CPR18739.1, CPR18741.1, CPR18743.1, CPR18745.1, CPR18747.1
Hcp1-like superfamily, and Protein transmembrane transport: CPR18692.1, CPR18694.1, CPR18696.1, CPR18698.1, CPR18702.1
Protein transmembrane transport: CPR18739.1, CPR18741.1, CPR18743.1, CPR18745.1, CPR18747.1
Mostly uncharacterized, incl. Acyltransferase family, and LamB-type porin N-terminal domain: CPR14676.1, CPR15175.1, CPR15176.1, CPR15759.1, CPR17564.1, CPR18505.1, CPR19572.1, CPR19954.1, CPR20525.1, CPR20637.1, CPR20639.1, CPR20640.1, CPR20642.1, CPR20650.1
Mixed, incl. TonB box, conserved site, and Primosome complex: CPR15175.1, CPR15176.1, CPR17564.1, CPR19572.1, CPR20650.1
Mixed, incl. Acyltransferase family, and LamB-type porin N-terminal domain: CPR14676.1, CPR15759.1, CPR18505.1, CPR19954.1, CPR20525.1
Mixed, incl. Lysozyme activity, and Phage tail baseplate hub (GPD): CPR15783.1, CPR15785.1, CPR15787.1, CPR15789.1, CPR15790.1
Mixed, incl. Fimbrial-type adhesion domain superfamily, and PapD-like superfamily: CPR13747.1, CPR13748.1, CPR13749.1, CPR13750.1, CPR13751.1, CPR13752.1, CPR13753.1, CPR13754.1, CPR13879.1, LacY, CPR16577.1, CPR18293.1, CPR18295.1, CPR18296.1, CPR18298.1, CPR18300.1, CPR18527.1, PgaB, CPR18531.1, CPR18533.1, CPR19823.1, CPR20482.1, CPR20666.1, CPR21575.1, CPR21577.1, CPR21579.1, CPR21581.1, CPR21582.1, CPR21584.1, fimA
Fimbrial-type adhesion domain superfamily, and PapD-like superfamily: CPR13747.1, CPR13748.1, CPR13749.1, CPR13750.1, CPR13751.1, CPR13752.1, CPR13753.1, CPR13754.1, CPR18293.1, CPR18295.1, CPR18296.1, CPR18298.1, CPR18300.1, CPR21575.1, CPR21577.1, CPR21579.1, CPR21581.1, CPR21582.1, CPR21584.1, fimA
Pilus, and PapD-like superfamily: CPR13750.1, CPR13751.1, CPR13753.1, CPR18293.1, CPR18295.1, CPR18296.1, CPR18298.1, CPR18300.1, CPR21575.1, CPR21577.1, CPR21579.1, CPR21581.1, CPR21582.1, CPR21584.1, fimA
Fimbrial protein, and Fimbrium biogenesis: CPR13750.1, CPR13751.1, CPR13753.1, CPR21575.1, CPR21579.1, CPR21582.1, CPR21584.1, fimA
Spore coat protein U, and PapD-like superfamily: CPR18293.1, CPR18295.1, CPR18296.1, CPR18298.1, CPR18300.1
Fimbrial-type adhesion domain superfamily: CPR13747.1, CPR13748.1, CPR13749.1, CPR13752.1, CPR13754.1
Mixed, incl. Cell-substrate adhesion, and LacY/RafB permease family: CPR16577.1, CPR18527.1, PgaB, CPR18531.1, CPR18533.1, CPR19823.1, CPR20482.1
